Polypeptide chain elongation in Schaalia odontolytica

Class: Protein biosynthesis. Proteins placed by automatic annotation (unreviewed entries).

Other members. Genes: efp (APY09_07650, A0A0V8RR09), efp (NCTC9935_01752, A0A2X0U546)
